Adenosylcobalamin biosynthesis in Nocardia transvalensis

Class: Cofactor biosynthesis. Proteins placed by automatic annotation (unreviewed entries).

Sub-pathway: cob(II)yrinate a,c-diamide from precorrin-2 (aerobic route)
Step 9 of 10: hydrogenobyrinic acid a,c-diamide synthase (glutamine-hydrolyzing) (EC 6.3.5.9). Genes: cobB (BJY24_000369, A0A7W9P8S1)
  hydrogenobyrinate + 2 L-glutamine + 2 ATP + 2 H2O = hydrogenobyrinate a,c-diamide + 2 L-glutamate + 2 ADP + 2 phosphate + 2 H(+) [RHEA:12544]

Sub-pathway: adenosylcobalamin from cob(II)yrinate a,c-diamide
Step 2 of 7: corrinoid adenosyltransferase (EC 2.5.1.17). Genes: BJY24_003808 (A0A7W9UJ41)
  2 cob(II)yrinate a,c diamide + reduced [electron-transfer flavoprotein] + 2 ATP = 2 adenosylcob(III)yrinate a,c-diamide + 2 triphosphate + oxidized [electron-transfer flavoprotein] + 3 H(+) [RHEA:11528]
  2 cob(II)alamin + reduced [electron-transfer flavoprotein] + 2 ATP = 2 adenosylcob(III)alamin + 2 triphosphate + oxidized [electron-transfer flavoprotein] + 3 H(+) [RHEA:28671]
Step 7 of 7: adenosylcobinamide-GDP ribazoletransferase (EC 2.7.8.26). Genes: cobS (BJY24_006992, A0A7W9PKZ9)
  alpha-ribazole 5'-phosphate + adenosylcob(III)inamide-GDP = adenosylcob(III)alamin 5'-phosphate + GMP + H(+) [RHEA:23560]
  alpha-ribazole + adenosylcob(III)inamide-GDP = adenosylcob(III)alamin + GMP + H(+) [RHEA:16049]

Not placed at a step:
Member: nicotinate-nucleotide--dimethylbenzimidazole phosphoribosyltransferase (EC 2.4.2.21). Genes: cobT (BJY24_006993, A0A7W9PL58)
  5,6-dimethylbenzimidazole + nicotinate beta-D-ribonucleotide = alpha-ribazole 5'-phosphate + nicotinate + H(+) [RHEA:11196]
Other members. Genes: cobQ (BJY24_000380, A0A7W9P980), BJY24_005948 (A0A7W9PIZ1), BJY24_005949 (A0A7W9PJ62), BJY24_005951 (A0A7W9PK24), cobD (BJY24_007099, A0A7W9PL77), BJY24_003436 (A0A7W9UIN2), BJY24_005952 (A0A7W9ULT0)
